Organism: Acer truncatum
Source: MapMan bin assignment (PLAZA 5.0)

Component ELF7/PAF1 (1):
Atru.chr1.3523

Component VIP4/LEO1 (1):
Atru.chr9.403

Component VIP5/RTF1 (1):
Atru.chr7.2377

Component VIP6/CTR9 (1):
Atru.chr7.1693

Component CDC73/PHP (1):
Atru.chr4.2438

Component VIP3/SKI8 (1):
Atru.chr12.2297

MapMan bin: RNA biosynthesis > RNA polymerase II-dependent transcription > transcription elongation > PAF1C transcription initiation and elongation complex
Identifier: 15.3.5.1
Parent bin: RNA biosynthesis > RNA polymerase II-dependent transcription > transcription elongation
Child terms with annotated genes: RNA biosynthesis > RNA polymerase II-dependent transcription > transcription elongation > PAF1C transcription initiation and elongation complex > component ELF7/PAF1 (1); RNA biosynthesis > RNA polymerase II-dependent transcription > transcription elongation > PAF1C transcription initiation and elongation complex > component VIP4/LEO1 (1); RNA biosynthesis > RNA polymerase II-dependent transcription > transcription elongation > PAF1C transcription initiation and elongation complex > component VIP5/RTF1 (1); RNA biosynthesis > RNA polymerase II-dependent transcription > transcription elongation > PAF1C transcription initiation and elongation complex > component VIP6/CTR9 (1); RNA biosynthesis > RNA polymerase II-dependent transcription > transcription elongation > PAF1C transcription initiation and elongation complex > component CDC73/PHP (1); RNA biosynthesis > RNA polymerase II-dependent transcription > transcription elongation > PAF1C transcription initiation and elongation complex > component VIP3/SKI8 (1)
